A KEGG organism pathway
Organism: Latimeria chalumnae (coelacanth) (Eukaryotes > Animals > Fishes > Coelacanthiformes)
Derived from the reference map by orthology, which does not show that the pathway is active here.

Interactions and regulation (reference wiring, genes placed by orthology):
  Key: -> activation, -| inhibition, => induced expression, =| repressed expression, --- binding, -+- dissociation, ..> indirect effect, -/- lost interaction, ... state change.
  SOS1/SOS2 --- GRB2
  KRAS/102357700 [KRAS] --- GRB2
  KRAS/102357700 [KRAS] -> BRAF
  BRAF phosphorylates MAP2K1
  MAP2K1 phosphorylates MAPK1/102354262 [ERK]
  MAPK1/102354262 [ERK] phosphorylates ETS1
  MAPK1/102354262 [ERK] -| ETV7/ETV6

Genes:
  PIWIL2 (102348386): piwi like RNA-mediated gene silencing 2 [K02156]
  102355972: piwi-like protein 4 [K02156]
  PIWIL1 (102364665): piwi like RNA-mediated gene silencing 1 [K02156]
  FMN2B (102359868): formin 2 [K02184]
  102357987: Notch 1 [K02599]
  NOTCH1 (102358012): Notch 1 [K02599]
  CPEB4 (102345116): cytoplasmic polyadenylation element-binding protein [K02602]
  CPEB2 (102346915): cytoplasmic polyadenylation element-binding protein [K02602]
  CPEB3 (102361588): cytoplasmic polyadenylation element-binding protein [K02602]
  CPEB1 (102362663): cytoplasmic polyadenylation element-binding protein [K02602]
  ETS1 (102352546): ETS proto-oncogene 1, transcription factor [K02678]
  SOS1 (102347108): SOS Ras/Rac guanine nucleotide exchange factor 1 [K03099]
  SOS2 (102348404): SOS Ras/Rho guanine nucleotide exchange factor 2 [K03099]
  ETV7 (102359269): ETS variant 7 [K03211]
  ETV6 (102362754): ETS variant 6 [K03211]
  GRB2 (102353904): growth factor receptor bound protein 2 [K04364]
  BRAF (102365161): B-Raf proto-oncogene, serine/threonine kinase [K04365; EC 2.7.11.1]
  MAP2K1 (102358560): mitogen-activated protein kinase kinase 1 [K04368; EC 2.7.12.2]
  102354262: mitogen-activated protein kinase 3 [K04371; EC 2.7.11.24]
  MAPK1 (102355992): mitogen-activated protein kinase 1 [K04371; EC 2.7.11.24]
  KRAS (102352473): KRAS proto-oncogene, GTPase [K07827]
  102357700: GTPase HRas-like [K07827]
  NOTCH2 (102352392): Notch 2 [K20994]
  NOTCH3 (102353790): neurogenic locus notch homolog protein 3 [K20995]
  NOTCH3 (102366854): neurogenic locus notch homolog protein 2 [K20995]

This pathway is Dorso-ventral axis formation - Latimeria chalumnae (coelacanth).
KEGG pathway lcm04320
Class: Organismal Systems > Development and regeneration
